Purine and Pyrimidine Biosynthesis in Paenibacillus borealis DSM 13188
Subsystem of EMBL GEMs Paenibacillus borealis DSM 13188, a genome-scale metabolic model of Paenibacillus borealis DSM 13188. It holds 23 reactions and 26 genes.
The model file names no subsystems; reactions are grouped by the subsystem or pathway that their identifiers have in BiGG, VMH, KEGG or MetaCyc, so a group may be only a fragment of its pathway.

1. Adenylosuccinate synthase, EC 6.3.4.4
   L-Aspartate + GTP + IMP => N6-(1,2-Dicarboxyethyl)-AMP + GDP + 2 H+ + Phosphate  (cytosol)
   Genes: WP_042212189.1 or WP_042218690.1

2. Adenylsuccinate lyase, EC 4.3.2.2
   N6-(1,2-Dicarboxyethyl)-AMP <=> AMP + Fumarate  (cytosol)
   Genes: WP_042210452.1

3. Adenylosuccinate lyase, EC 4.3.2.2
   (S)-2-[5-Amino-1-(5-phospho-D-ribosyl)imidazole-4-carboxamido]succinate <=> 5-Amino-1-(5-Phospho-D-ribosyl)imidazole-4-carboxamide + Fumarate  (cytosol)
   Genes: WP_042210452.1

4. Phosphoribosylaminoimidazolecarboxamide formyltransferase, EC 2.1.2.3
   10-Formyltetrahydrofolate + 5-Amino-1-(5-Phospho-D-ribosyl)imidazole-4-carboxamide <=> 5-Formamido-1-(5-phospho-D-ribosyl)imidazole-4-carboxamide + 5,6,7,8-Tetrahydrofolate  (cytosol)
   Genes: WP_042210465.1

5. Phosphoribosylglycinamide formyltransferase, EC 2.1.2.2
   10-Formyltetrahydrofolate + N1-(5-Phospho-D-ribosyl)glycinamide <=> N2-Formyl-N1-(5-phospho-D-ribosyl)glycinamide + H+ + 5,6,7,8-Tetrahydrofolate  (cytosol)
   Genes: WP_042210463.1

6. Phosphoribosylformylglycinamidine synthase, EC 6.3.5.3
   ATP + N2-Formyl-N1-(5-phospho-D-ribosyl)glycinamide + L-Glutamine + H2O => ADP + 2-(Formamido)-N1-(5-phospho-D-ribosyl)acetamidine + L-Glutamate + H+ + Phosphate  (cytosol)
   Genes: WP_042216985.1

7. Phosphoribosylaminoimidazole synthase, EC 6.3.3.1
   ATP + 2-(Formamido)-N1-(5-phospho-D-ribosyl)acetamidine => ADP + 5-amino-1-(5-phospho-D-ribosyl)imidazole + 2 H+ + Phosphate  (cytosol)
   Genes: WP_042210462.1

8. Aspartate carbamoyltransferase, EC 2.1.3.2
   L-Aspartate + Carbamoyl phosphate => N-Carbamoyl-L-aspartate + H+ + Phosphate  (cytosol)
   Genes: WP_042216669.1 or WP_052429653.1

9. Dihydroorotase, EC 3.5.2.3
   (S)-Dihydroorotate + H2O <=> N-Carbamoyl-L-aspartate + H+  (cytosol)
   Genes: WP_052429653.1 or WP_081971926.1 or WP_099052493.1

10. CTP synthase (glutamine), EC 6.3.4.2
   ATP + L-Glutamine + H2O + UTP => ADP + CTP + L-Glutamate + 2 H+ + Phosphate  (cytosol)
   Genes: WP_042209991.1

11. Dihydoorotic acid dehydrogenase (quinone8)
   (S)-Dihydroorotate + Ubiquinone-8 => Orotate + Ubiquinol-8  (cytosol)
   Genes: WP_042212054.1

12. Orotate phosphoribosyltransferase, EC 2.4.2.10
   Orotidine 5'-phosphate + Diphosphate <=> Orotate + 5-Phospho-alpha-D-ribose 1-diphosphate  (cytosol)
   Genes: WP_042216660.1

13. Glutamine phosphoribosyldiphosphate amidotransferase, EC 2.4.2.14
   L-Glutamine + H2O + 5-Phospho-alpha-D-ribose 1-diphosphate => L-Glutamate + Diphosphate + 5-Phospho-beta-D-ribosylamine  (cytosol)
   Genes: WP_042218864.1

14. Phosphoribosylglycinamide synthase, EC 6.3.4.13
   ATP + Glycine + 5-Phospho-beta-D-ribosylamine <=> ADP + N1-(5-Phospho-D-ribosyl)glycinamide + H+ + Phosphate  (cytosol)
   Genes: WP_042210466.1

15. GAR transformylase-T, EC 2.1.2.-
   ATP + Formate + N1-(5-Phospho-D-ribosyl)glycinamide => ADP + N2-Formyl-N1-(5-phospho-D-ribosyl)glycinamide + H+ + Phosphate  (cytosol)
   Genes: WP_042215408.1

16. Dihydroorotic acid (menaquinone-8)
   (S)-Dihydroorotate + Menaquinone 8 => Menaquinol 8 + Orotate  (cytosol)
   Genes: WP_042212054.1 or (WP_042137793.1 and WP_042214397.1)

17. Dihydoorotic acid dehydrogenase  irreversible, EC 1.3.99.11
   (S)-Dihydroorotate + O2 => Hydrogen peroxide + Orotate  (cytosol)
   Genes: WP_042212054.1

18. IMP dehydrogenase, EC 1.1.1.205
   H2O + IMP + Nicotinamide adenine dinucleotide => H+ + Nicotinamide adenine dinucleotide - reduced + Xanthosine 5'-phosphate  (cytosol)
   Genes: WP_042217073.1 or WP_042218733.1

19. GMP synthase, EC 6.3.5.2
   ATP + Ammonium + Xanthosine 5'-phosphate => AMP + GMP + 2 H+ + Diphosphate  (cytosol)
   Genes: WP_042217440.1

20. Guanylate kinase  GMPdATP, EC 2.7.4.8
   DATP + GMP <=> DADP + GDP  (cytosol)
   Genes: WP_042212906.1

21. GMP synthase, EC 6.3.5.2
   ATP + L-Glutamine + H2O + Xanthosine 5'-phosphate => AMP + L-Glutamate + GMP + 2 H+ + Diphosphate  (cytosol)
   Genes: WP_042210439.1 or WP_042217440.1

22. Orotidine-5'-phosphate decarboxylase, EC 4.1.1.23
   H+ + Orotidine 5'-phosphate => CO2 + UMP  (cytosol)
   Genes: WP_081972189.1

23. Phosphoribosylaminoimidazolesuccinocarboxamide synthase, EC 6.3.2.6
   5-amino-1-(5-phospho-D-ribosyl)imidazole-4-carboxylate + L-Aspartate + ATP => (S)-2-[5-Amino-1-(5-phospho-D-ribosyl)imidazole-4-carboxamido]succinate + ADP + H+ + Phosphate  (cytosol)
   Genes: WP_042210455.1